Pathway: Glutathione metabolism - Acinetobacter radioresistens
KEGG pathway arj00480
Organism: Acinetobacter radioresistens (Prokaryotes > Bacteria > other Gammaproteobacteria > Acinetobacter)
Genes are placed on KEGG's reference pathway by orthology. The organism may not use every step.
Only part of this genome's gene assignments is listed here.
Class: Metabolism > Metabolism of other amino acids

Glutathione biosynthesis, glutamate => glutathione (module M00118, complete in this genome):
(1) L-Glutamate => gamma-L-Glutamyl-L-cysteine. ATP + L-Glutamate + L-Cysteine <=> ADP + Orthophosphate + gamma-L-Glutamyl-L-cysteine (R00894, EC 6.3.2.2). Catalysed by glutamate---cysteine ligase: DOM24_13840.
(2) gamma-L-Glutamyl-L-cysteine => Glutathione. ATP + gamma-L-Glutamyl-L-cysteine + Glycine <=> ADP + Orthophosphate + Glutathione (R00497, EC 6.3.2.3). Catalysed by glutathione synthase: DOM24_13770.

Further reactions:
  Glutathione => Glutathione disulfide. Hydrogen peroxide + 2 Glutathione <=> Glutathione disulfide + 2 H2O (R00274, EC 1.11.1.9). Catalysed by glutathione peroxidase: DOM24_00515, DOM24_08090.
  Cys-Gly => Glycine + L-Cysteine. Cys-Gly + H2O <=> L-Cysteine + Glycine (R00899, EC 3.4.11.1, 3.4.11.2). Catalysed by leucyl aminopeptidase: DOM24_00750; aminopeptidase N: DOM24_07855.
  RX + Glutathione => R-S-Glutathione. RX + Glutathione <=> Halide + R-S-Glutathione (R03522, EC 2.5.1.18). Catalysed by glutathione S-transferase: DOM24_00380, DOM24_04720, DOM24_08010.
  R-S-Cysteinylglycine => S-Substituted L-cysteine + Glycine. R-S-Cysteinylglycine + H2O <=> S-Substituted L-cysteine + Glycine (R04951, EC 3.4.11.1, 3.4.11.2). Catalysed by leucyl aminopeptidase: DOM24_00750; aminopeptidase N: DOM24_07855.
  NADP+ => NADPH. Isocitrate + NADP+ <=> 2-Oxoglutarate + CO2 + NADPH + H+ (R00267, EC 1.1.1.42). Catalysed by isocitrate dehydrogenase: DOM24_04230, DOM24_04245.

Modules complete in this genome:
  Glutathione biosynthesis, glutamate => glutathione (M00118)
